DTTP biosynthesis in Enterococcus sulfureus ATCC 49903

Class: Pyrimidine metabolism. Proteins placed by automatic annotation (unreviewed entries).

Member: thymidylate synthase (EC 2.1.1.45). Genes: thyA (I573_01804, S0P5G8)
  dUMP + (6R)-5,10-methylene-5,6,7,8-tetrahydrofolate = 7,8-dihydrofolate + dTMP [RHEA:12104]
